3,4-dihydroxybenzoate biosynthesis in Pseudomonas reidholzensis

Class: Aromatic compound metabolism. Proteins placed by automatic annotation (unreviewed entries).

Sub-pathway: 3,4-dihydroxybenzoate from 3-dehydroquinate
Step 2 of 2: 3-dehydroshikimate dehydratase (EC 4.2.1.118). Genes: vllY (CCOS865_02297, A0A383RUA7)
  3-dehydroshikimate = 3,4-dihydroxybenzoate + H2O [RHEA:24848]
